Endocytosis - Chlorocebus sabaeus (green monkey)
KEGG pathway csab04144
Organism: Chlorocebus sabaeus (green monkey) (Eukaryotes > Animals > Mammals > Primates)
Genes are placed on KEGG's reference pathway by orthology. The organism may not use every step.
Class: Cellular Processes > Transport and catabolism

Endocytosis is a mechanism for cells to remove ligands, nutrients, and plasma membrane (PM) proteins, and lipids from the cell surface, bringing them into the cell interior. Transmembrane proteins entering through clathrin-dependent endocytosis (CDE) have sequences in their cytoplasmic domains that bind to the APs (adaptor-related protein complexes) and enable their rapid removal from the PM. In addition to APs and clathrin, there are numerous accessory proteins including dynamin. Depending on the various proteins that enter the endosome membrane, these cargoes are sorted to distinct destinations. Some cargoes, such as nutrient receptors, are recycled back to the PM. Ubiquitylated membrane proteins, such as activated growth-factor receptors, are sorted into intraluminal vesicles and eventually end up in the lysosome lumen via multivesicular endosomes (MVEs). There are distinct mechanisms of clathrin-independent endocytosis (CIE) depending upon the cargo and the cell type.

## Interactions and regulation (reference wiring, genes placed by orthology)
- Key: -> activation, -| inhibition, => induced expression, =| repressed expression, --- binding, -+- dissociation, ..> indirect effect, -/- lost interaction, ... state change.
- TGFBR1/TGFBR2 phosphorylates SMAD2/SMAD3
- the complex of SH3KBP1 + SH3GL3 group (SH3GL3, SH3GL1, SH3GL2, SH3GLB1, SH3GLB2) + CBL/CBLB/CBLC --- EGFR group (EGFR, PDGFRA, FGFR2, FGFR3, FGFR4, IGF1R)
- the complex of EPN3/EPN1/EPN2 + EPS15/EPS15L1 --- EGFR group
- the complex of CLTA group (CLTA, CLTB, CLTCL1, CLTC) + AP2A2 group (AP2A2, AP2A1, AP2B1, AP2M1, AP2S1, 103234926 [AP2S1]) --- EHD2
- CBL group (CBL, CBLB, CBLC, NEDD4, NEDD4L, MDM2, TRAF6, RNF41, ITCH, SMURF1, SMURF2, WWP1, 103238513 [RNF41]) ubiquitinates EGFR group
- the complex of LDLRAP1 + DAB2 --- LDLR
- The complex of GRK7 group (GRK7, GRK1, GRK2, GRK3, GRK4, GRK6, GRK5) + ARRB1/ARRB2 phosphorylates CCR5 group (CCR5, CXCR1, CXCR2, CXCR4)
- RHOA --- IL2RA/IL2RB/IL2RG
- SRC phosphorylates CAV1/CAV2/CAV3
- EHD3 --- RBSN
- RBSN --- RAB4A; EHD1
- RAB4A --- RUFY1/RUFY2
- EHD1 --- RAB11FIP2/RAB11FIP1/RAB11FIP5
- RAB11FIP2/RAB11FIP1/RAB11FIP5 --- RAB11A/RAB11B
- VPS45 --- RBSN
- CHMP5 --- VPS4A/VPS4B
- VPS4A/VPS4B --- VTA1
- CHMP7 --- CHMP4A/CHMP4B/CHMP4C
- CHMP4A/CHMP4B/CHMP4C --- PDCD6IP
- CHMP1A/CHMP1B --- the complex of VPS4A/VPS4B + VTA1; CHMP2A/CHMP2B
- HGS --- STAM/STAM2
- MVB12A/MVB12B --- PDCD6IP

## Genes
- ARF6 (103228947): ADP ribosylation factor 6 [K07941]
- PIP5K1C (103233690): phosphatidylinositol-4-phosphate 5-kinase type 1 gamma [K00889; EC 2.7.1.68]
- PIP5K1A (103224044): phosphatidylinositol-4-phosphate 5-kinase type 1 alpha [K00889; EC 2.7.1.68]
- PIP5K1B (103219545): phosphatidylinositol-4-phosphate 5-kinase type 1 beta [K00889; EC 2.7.1.68]
- PIP5KL1 (103239818): phosphatidylinositol-4-phosphate 5-kinase like 1 [K13712; EC 2.7.1.68]
- PLD1 (103221251): phospholipase D1 [K01115; EC 3.1.4.4]
- PLD2 (103242204): phospholipase D2 [K01115; EC 3.1.4.4]
- DNM1 (103239806): dynamin 1 [K01528; EC 3.6.5.5]
- DNM3 (103230583): dynamin 3 [K01528; EC 3.6.5.5]
- DNM2 (103233911): dynamin 2 [K23484; EC 3.6.5.5]
- CLTA (103219194): clathrin light chain A [K04644]
- CLTB (103245028): clathrin light chain B [K04645]
- CLTCL1 (103223009): clathrin heavy chain like 1 [K04646]
- CLTC (103242823): clathrin heavy chain [K04646]
- AP2A2 (103235185): adaptor related protein complex 2 alpha 2 subunit [K11824]
- AP2A1 (103235543): adaptor related protein complex 2 alpha 1 subunit [K11824]
- AP2B1 (103242741): adaptor related protein complex 2 beta 1 subunit [K11825]
- AP2M1 (103221144): adaptor related protein complex 2 mu 1 subunit [K11826]
- 103234926: AP-2 complex subunit sigma-like [K11827]
- AP2S1 (103235522): adaptor related protein complex 2 sigma 1 subunit [K11827]
- EHD2 (103234948): EH domain containing 2 [K12469]
- TGFBR1 (103219139): transforming growth factor beta receptor 1 [K04674; EC 2.7.11.30]
- TGFBR2 (103241808): transforming growth factor beta receptor 2 [K04388; EC 2.7.11.30]
- ZFYVE16 (103223818): zinc finger FYVE-type containing 16 [K04679]
- ZFYVE9 (103224815): zinc finger FYVE-type containing 9 [K04679]
- PML (103245348): promyelocytic leukemia [K10054; EC 2.3.2.-]
- SMAD2 (103222457): SMAD family member 2 [K04500]
- SMAD3 (103245436): SMAD family member 3 [K23605]
- TFRC (103242011): transferrin receptor [K06503]
- EGFR (103226055): epidermal growth factor receptor [K04361; EC 2.7.10.1]
- PDGFRA (103235675): platelet derived growth factor receptor alpha [K04363; EC 2.7.10.1]
- FGFR2 (103216628): fibroblast growth factor receptor 2 [K05093; EC 2.7.10.1]
- FGFR3 (103246479): fibroblast growth factor receptor 3 [K05094; EC 2.7.10.1]
- FGFR4 (103245042): fibroblast growth factor receptor 4 [K05095; EC 2.7.10.1]
- IGF1R (103231259): insulin like growth factor 1 receptor [K05087; EC 2.7.10.1]
- CBL (103248629): Cbl proto-oncogene [K04707; EC 2.3.2.27]
- CBLB (103228406): Cbl proto-oncogene [K22517; EC 2.3.2.27]
- CBLC (103234836): Cbl proto-oncogene [K22518; EC 2.3.2.27]
- SH3KBP1 (103231684): SH3 domain containing kinase binding protein 1 [K12470]
- SH3GL3 (103231077): SH3 domain containing GRB2 like 3, endophilin A3 [K11247]
- SH3GL1 (103233704): SH3 domain containing GRB2 like 1, endophilin A2 [K11247]
- SH3GL2 (103219411): SH3 domain containing GRB2 like 2, endophilin A1 [K11247]
- SH3GLB1 (103224496): SH3 domain containing GRB2 like endophilin B1 [K11248]
- SH3GLB2 (103239778): SH3 domain containing GRB2 like endophilin B2 [K21269]
- BIN1 (103216883): bridging integrator 1 [K12562]
- 103226200: amphiphysin [K12562]
- EPN3 (103242927): epsin 3 [K12471]
- EPN1 (103235337): epsin 1 [K12471]
- EPN2 (103242506): epsin 2 [K12471]
- EPS15 (103224825): epidermal growth factor receptor pathway substrate 15 [K12472]
- EPS15L1 (103234107): epidermal growth factor receptor pathway substrate 15 like 1 [K12472]
- SPART (103214279): spastic paraplegia 20 (Troyer syndrome) [K19366]
- NEDD4 (103245581): neural precursor cell expressed, developmentally down-regulated 4, E3 ubiquitin protein ligase [K10591; EC 2.3.2.26]
- NEDD4L (103244214): neural precursor cell expressed, developmentally down-regulated 4-like, E3 ubiquitin protein ligase [K13305; EC 2.3.2.26]
- MDM2 (103238687): MDM2 proto-oncogene [K06643; EC 2.3.2.27]
- TRAF6 (103237554): TNF receptor associated factor 6 [K03175; EC 2.3.2.27]
- RNF41 (103238512): E3 ubiquitin-protein ligase NRDP1-like [K11981; EC 2.3.2.27]
- 103238513: E3 ubiquitin-protein ligase NRDP1 [K11981; EC 2.3.2.27]
- ITCH (103248756): itchy E3 ubiquitin protein ligase [K05632; EC 2.3.2.26]
- SMURF1 (103246792): SMAD specific E3 ubiquitin protein ligase 1 [K04678; EC 2.3.2.26]
- SMURF2 (103243842): SMAD specific E3 ubiquitin protein ligase 2 [K04678; EC 2.3.2.26]
- WWP1 (103237079): WW domain containing E3 ubiquitin protein ligase 1 [K05633; EC 2.3.2.26]
- LDLR (103234364): low density lipoprotein receptor [K12473]
- LDLRAP1 (103225353): low density lipoprotein receptor adaptor protein 1 [K12474]
- DAB2 (103215166): DAB2, clathrin adaptor protein [K12475]
- CCR5 (103227535): C-C motif chemokine receptor 5 [K04180]
- CXCR1 (103217856): C-X-C motif chemokine receptor 1 [K04175]
- CXCR2 (103217855): C-X-C motif chemokine receptor 2 [K05050]
- CXCR4 (103216995): C-X-C motif chemokine receptor 4 [K04189]
- GRK7 (103241564): G protein-coupled receptor kinase 7 [K00909; EC 2.7.11.14]
- GRK1 (103214852): G protein-coupled receptor kinase 1 [K00909; EC 2.7.11.14]
- GRK2 (103219132): G protein-coupled receptor kinase 2 [K00910; EC 2.7.11.15]
- GRK3 (103223079): G protein-coupled receptor kinase 3 [K00910; EC 2.7.11.15]
- GRK4 (103246447): G protein-coupled receptor kinase 4 [K08291; EC 2.7.11.16]
- GRK6 (103245054): G protein-coupled receptor kinase 6 [K08291; EC 2.7.11.16]
- GRK5 (103216606): G protein-coupled receptor kinase 5 [K08291; EC 2.7.11.16]
- ARRB1 (103248056): arrestin beta 1 [K04439]
- ARRB2 (103242194): arrestin beta 2 [K04439]
- WASL (103226817): Wiskott-Aldrich syndrome like [K23612]
- ACTR2 (103220149): ARP2 actin related protein 2 homolog [K17260]
- ACTR3B (103227272): ARP3 actin related protein 3 homolog B [K18584]
- ACTR3 (103216959): ARP3 actin related protein 3 homolog [K18584]
- ARPC1B (103246949): uncharacterized LOC103246949 [K05757]
- ARPC1A (103246791): actin-related protein 2/3 complex subunit 1A [K05757]
- ARPC2 (103217860): actin related protein 2/3 complex subunit 2 [K05758]
- 103218912: actin-related protein 2/3 complex subunit 3 [K05756]
- ARPC3 (103239525): actin related protein 2/3 complex subunit 3 [K05756]
- ARPC4 (103227981): actin related protein 2/3 complex subunit 4 [K05755]
- ARPC5 (103230451): actin related protein 2/3 complex subunit 5 [K05754]
- ARPC5L (103239883): actin related protein 2/3 complex subunit 5 like [K05754]
- WIPF1 (103217356): WAS/WASL interacting protein family member 1 [K19475]
- WIPF2 (103243865): WAS/WASL interacting protein family member 2 [K19475]
- WIPF3 (103226288): WAS/WASL interacting protein family member 3 [K19475]
- HSPA8 (103248693): heat shock protein family [K03283]
- HSPA1B (103221743): heat shock protein family [K03283]
- HSPA1L (103221744): heat shock protein family [K03283]
- HSPA1A (103221745): heat shock protein family [K03283]
- HSPA6 (103223677): heat shock protein family [K03283]
- 103230925: heat shock cognate 71 kDa protein-like [K03283]
- DNAJC6 (103224672): DnaJ heat shock protein family (Hsp40) member C6 [K09526]
- WASHC4 (103239008): WASH complex subunit 4 [K18465]
- WASHC5 (103237414): WASH complex subunit 5 [K18464]
- 103215798: WASH complex subunit FAM21A [K18462]
- WASHC1 (103218343): WASH complex subunit 1 [K18461]
- WASHC3 (103238953): WASH complex subunit 3 [K18463]
- CAPZA1 (103224211): capping actin protein of muscle Z-line alpha subunit 1 [K10364]
- CAPZA2 (103226772): capping actin protein of muscle Z-line alpha subunit 2 [K10364]
- CAPZA3 (103218713): capping actin protein of muscle Z-line alpha subunit 3 [K10364]
- CAPZB (103225478): capping actin protein of muscle Z-line beta subunit [K10365]
- 103239473: vacuolar protein sorting-associated protein 29-like [K18467]
- VPS29 (103239113): vacuolar protein sorting-associated protein 29-like [K18467]
- VPS26A (103216079): VPS26, retromer complex component A [K18466]
- VPS26B (103248895): VPS26, retromer complex component B [K18466]
- VPS35 (103232201): VPS35, retromer complex component [K18468]
- 103233517: vacuolar protein sorting-associated protein 35-like [K18468]
- 103215887: sorting nexin-12-like [K17918]
- SNX12 (103232938): sorting nexin 12 [K17918]
- SNX3 (103240623): sorting nexin 3 [K17918]
- USP8 (103245637): ubiquitin specific peptidase 8 [K11839; EC 3.4.19.12]
- STAMBP (103220046): STAM binding protein [K11866; EC 3.4.19.12]
- RAB7A (103228088): RAB7A, member RAS oncogene family [K07897; EC 3.6.5.2]
- HGS (103243727): hepatocyte growth factor-regulated tyrosine kinase substrate [K12182]
- STAM (103237959): signal transducing adaptor molecule [K04705]
- STAM2 (103217091): signal transducing adaptor molecule 2 [K04705]
- TSG101 (103239119): tumor susceptibility 101 [K12183]
- MVB12A (103234141): multivesicular body subunit 12A [K12186]
- MVB12B (103239862): multivesicular body subunit 12B [K12186]
- VPS28 (103237626): VPS28, ESCRT-I subunit [K12184]
- VPS37C (103234543): VPS37C, ESCRT-I subunit [K12185]
- VPS37A (103215387): VPS37A, ESCRT-I subunit [K12185]
- VPS37D (103246633): VPS37D, ESCRT-I subunit [K12185]
- VPS37B (103239317): VPS37B, ESCRT-I subunit [K12185]
- SNF8 (103243630): SNF8, ESCRT-II complex subunit [K12188]
- VPS36 (103214478): vacuolar protein sorting 36 homolog [K12190]
- VPS25 (103243388): vacuolar protein sorting 25 homolog [K12189]
- CHMP6 (103243704): charged multivesicular body protein 6 [K12195]
- CHMP4A (103228716): charged multivesicular body protein 4A [K12194]
- CHMP4B (103248636): charged multivesicular body protein 4B [K12194]
- CHMP4C (103237049): charged multivesicular body protein 4C [K24782]
- CHMP2A (103235462): charged multivesicular body protein 2A [K12191]
- CHMP2B (103228544): charged multivesicular body protein 2B [K12192]
- CHMP7 (103215474): charged multivesicular body protein 7 [K15053]
- VPS4A (103233218): vacuolar protein sorting 4 homolog [K12196]
- VPS4B (103244163): vacuolar protein sorting 4 homolog [K12196]
- VTA1 (103240266): vesicle trafficking 1 [K12199]
- CHMP1A (103233482): charged multivesicular body protein 1A [K12197]
- CHMP1B (103222783): charged multivesicular body protein 1B [K12197]
- CHMP5 (103219288): charged multivesicular body protein 5 [K12198]
- IST1 (103233183): IST1, ESCRT-III associated factor [K19476]
- PDCD6IP (103241851): programmed cell death 6 interacting protein [K12200]
- SPG21 (103245482): spastic paraplegia 21 (autosomal recessive, Mast syndrome) [K19367]
- IGF2R (103240833): insulin like growth factor 2 receptor [K06564]
- SNX1 (103245499): sorting nexin 1 [K17917]
- SNX2 (103244420): sorting nexin 2 [K17917]
- SNX32 (103226439): sorting nexin 32 [K17920]
- SNX6 (103228806): sorting nexin-6 [K17920]
- SNX5 (103214767): sorting nexin 5 [K17920]
- SRC (103246384): SRC proto-oncogene, non-receptor tyrosine kinase [K05704; EC 2.7.10.2]
- HRAS (103246363): HRas proto-oncogene, GTPase [K02833]
- IL2RA (103237839): interleukin 2 receptor subunit alpha [K05068]
- IL2RB (103223268): interleukin 2 receptor subunit beta [K05069]
- IL2RG (103232148): interleukin 2 receptor subunit gamma [K05070]
- RHOA (103227629): ras homolog family member [K04513]
- Chsa-A (103247140): HLA class I histocompatibility antigen, A-11 alpha chain [K06751]
- Chsa-A (103221837): popy class I histocompatibility antigen, alpha chain E [K06751]
- Chsa-B (103221775): HLA class I histocompatibility antigen, B-67 alpha chain-like [K06751]
- Chsa-B (103221786): class I histocompatibility antigen, Gogo-B*0101 alpha chain-like [K06751]
- 103221863: mamu class I histocompatibility antigen, alpha chain F-like [K06751]
- 103222361: HLA class I histocompatibility antigen, B-14 alpha chain-like [K06751]
- 103222362: class I histocompatibility antigen, Gogo-B*0101 alpha chain-like [K06751]
- 103247147: HLA class I histocompatibility antigen, B-45 alpha chain-like [K06751]
- 103247990: folate receptor gamma [K13649]
- FOLR1 (103247991): folate receptor alpha [K13649]
- FOLR2 (103247993): folate receptor beta [K13649]
- CAV1 (103226770): caveolin 1 [K06278]
- CAV2 (103226769): caveolin 2 [K12958]
- CAV3 (103227961): caveolin 3 [K12959]
- EHD3 (103220542): EH domain containing 3 [K12476]
- EHD4 (103245778): EH domain containing 4 [K12477]
- EEA1 (103238861): early endosome antigen 1 [K12478]
- RAB5A (103241745): RAB5A, member RAS oncogene family [K07887]
- RAB5B (103238494): RAB5B, member RAS oncogene family [K07888]
- RAB5C (103243420): RAB5C, member RAS oncogene family [K07889]
- RABEP1 (103242230): rabaptin, RAB GTPase binding effector protein 1 [K12480]
- RBSN (103228060): rabenosyn, RAB effector [K12481]
- RAB4A (103230718): RAB4A, member RAS oncogene family [K07879]
- RUFY1 (103245101): RUN and FYVE domain containing 1 [K12482]
- RUFY2 (103216096): RUN and FYVE domain containing 2 [K12482]
- EHD1 (103233004): EH domain containing 1 [K12483]
- VPS45 (103247177): vacuolar protein sorting 45 homolog [K12479]
- SNX4 (103228140): sorting nexin 4 [K17919]
- RAB31 (103222763): RAB31, member RAS oncogene family [K07891]
- RAB22A (103243648): RAB22A, member RAS oncogene family [K07891]
- RAB10 (103220645): RAB10, member RAS oncogene family [K07903]
- RAB8A (103234098): RAB8A, member RAS oncogene family [K07901]
- RAB35 (103239241): RAB35, member RAS oncogene family [K07876]
- RAB11A (103245458): RAB11A, member RAS oncogene family [K07904]
- RAB11B (103233840): RAB11B, member RAS oncogene family [K07905]
- RAB11FIP2 (103216592): RAB11 family interacting protein 2 [K12484]
- RAB11FIP1 (103215633): RAB11 family interacting protein 1 [K12484]
- RAB11FIP5 (103220061): RAB11 family interacting protein 5 [K12484]
- ZFYVE27 (103216353): zinc finger FYVE-type containing 27 [K19368]
- KIF5C (103217064): kinesin family member 5C [K10396; EC 5.6.1.3]
- KIF5B (103238089): kinesin family member 5B [K10396; EC 5.6.1.3]
- KIF5A (103239501): kinesin family member 5A [K10396; EC 5.6.1.3]
- RAB11FIP4 (103242680): RAB11 family interacting protein 4 [K12485]
- RAB11FIP3 (103225429): RAB11 family interacting protein 3 [K12485]
- PARD3 (103238107): par-3 family cell polarity regulator [K04237]
- PARD6G (103244008): par-6 family cell polarity regulator gamma [K06093]
- PARD6A (103233270): par-6 family cell polarity regulator alpha [K06093]
- PARD6B (103244339): par-6 family cell polarity regulator beta [K06093]
- PRKCZ (103225772): protein kinase [K18952; EC 2.7.11.13]
- PRKCI (103221331): protein kinase [K06069; EC 2.7.11.13]
- CDC42 (103225423): cell division cycle 42 [K04393]
- SMAP2 (103225033): small ArfGAP2 [K12486]
- SMAP1 (103243926): small ArfGAP 1 [K12486]
- GIT1 (103242651): GIT ArfGAP 1 [K05737]
- GIT2 (103239098): GIT ArfGAP 2 [K12487]
- ASAP1 (103237446): ArfGAP with SH3 domain, ankyrin repeat and PH domain 1 [K12488]
- ASAP2 (103220851): ArfGAP with SH3 domain, ankyrin repeat and PH domain 2 [K12488]
- ASAP3 (103225396): ArfGAP with SH3 domain, ankyrin repeat and PH domain 3 [K12488]
- ACAP3 (103225815): ArfGAP with coiled-coil, ankyrin repeat and PH domains 3 [K12489]
- ACAP2 (103241961): ArfGAP with coiled-coil, ankyrin repeat and PH domains 2 [K12489]
- ACAP1 (103242290): ArfGAP with coiled-coil, ankyrin repeat and PH domains 1 [K12489]
- ARAP1 (103248004): ArfGAP with RhoGAP domain, ankyrin repeat and PH domain 1 [K18439]
- ARAP2 (103246229): ArfGAP with RhoGAP domain, ankyrin repeat and PH domain 2 [K18440]
- ARAP3 (103244701): ArfGAP with RhoGAP domain, ankyrin repeat and PH domain 3 [K12490]
- AGAP1 (103218136): ArfGAP with GTPase domain, ankyrin repeat and PH domain 1 [K12491]
- 103215806: arf-GAP with GTPase, ANK repeat and PH domain-containing protein 5-like [K12491]
- 103215858: arf-GAP with GTPase, ANK repeat and PH domain-containing protein 11-like [K12491]
- AGAP3 (103227243): ArfGAP with GTPase domain, ankyrin repeat and PH domain 3 [K12491]
- 103247696: arf-GAP with GTPase, ANK repeat and PH domain-containing protein 11-like [K12491]
- AGAP2 (103238588): ArfGAP with GTPase domain, ankyrin repeat and PH domain 2 [K17848]
- ARFGAP1 (103242792): ADP ribosylation factor GTPase activating protein 1 [K12492]
- ARFGAP2 (103236282): ADP ribosylation factor GTPase activating protein 2 [K12493]
- ARFGAP3 (103223429): ADP ribosylation factor GTPase activating protein 3 [K12493]
- PSD2 (103244646): pleckstrin and Sec7 domain containing 2 [K12494]
- PSD (103216435): pleckstrin and Sec7 domain containing [K12494]
- PSD3 (103215407): pleckstrin and Sec7 domain containing 3 [K12494]
- PSD4 (103241289): pleckstrin and Sec7 domain containing 4 [K12494]
- IQSEC2 (103232013): IQ motif and Sec7 domain 2 [K12495]
- IQSEC1 (103228037): IQ motif and Sec7 domain 1 [K12495]
- IQSEC3 (103218347): IQ motif and Sec7 domain 3 [K12495]
- CYTH2 (103234977): cytohesin 2 [K18441]
- CYTH4 (103223274): cytohesin 4 [K18441]
- CYTH1 (103243663): cytohesin 1 [K18441]
- CYTH3 (103246809): cytohesin 3 [K18441]
- ARFGEF2 (103244626): ADP ribosylation factor guanine nucleotide exchange factor 2 [K18442]
- ARFGEF1 (103236926): ADP ribosylation factor guanine nucleotide exchange factor 1 [K18442]
- GBF1 (103216430): golgi brefeldin A resistant guanine nucleotide exchange factor 1 [K18443]
- ARF1 (103229966): ADP ribosylation factor 1 [K07937]
- ARL17A (103243258): ADP ribosylation factor like GTPase 17A [K07937]
- ARF3 (103238249): ADP ribosylation factor 3 [K07938]
- ARF4 (103227799): ADP ribosylation factor 4 [K07939]
- ARF5 (103226841): ADP ribosylation factor 5 [K07940]

## Compounds on the reference map, across all species
GDP; GTP; 1-Phosphatidyl-1D-myo-inositol 3-phosphate; 1-Phosphatidyl-D-myo-inositol 4,5-bisphosphate; Phosphatidylinositol-3,4,5-trisphosphate; 1-Phosphatidyl-1D-myo-inositol 3,5-bisphosphate

## Related pathways
- Cytokine-cytokine receptor interaction; Phosphatidylinositol signaling system; SNARE interactions in vesicular transport; Lysosome; TGF-beta signaling pathway
